Glycolysis / Gluconeogenesis in Mariniplasma anaerobium
Subsystem of Mariniplasma_anaerobium (FreilichLab/Supplementary_methanogenesis), a genome-scale metabolic model of Mariniplasma anaerobium. It holds 18 reactions and 17 genes.
The model file names no subsystems; reactions are grouped by the subsystem or pathway that their identifiers have in BiGG, VMH, KEGG or MetaCyc, so a group may be only a fragment of its pathway.

1. acetyl-CoA:enzyme N6-(dihydrolipoyl)lysine S-acetyltransferase, EC 2.3.1.12
   Acetyl-CoA + Dihydrolipoamide <=> CoA + S-Acetyldihydrolipoamide  (cytosol_0)
   Genes: fig_6666666_941704_peg_1645

2. 2-(alpha-Hydroxyethyl)thiamine diphosphate:lipoamide, EC 1.2.4.1
   2-Hydroxyethyl-ThPP + Lipoamide <=> TPP + S-Acetyldihydrolipoamide  (cytosol_0)
   Genes: fig_6666666_941704_peg_1647 and fig_6666666_941704_peg_1646

3. pyruvate thiamin diphosphate acetaldehydetransferase decarboxylating, EC 1.2.4.1, 2.2.1.6, 4.1.1.1
   Pyruvate + H+ + TPP => 2-Hydroxyethyl-ThPP + CO2  (cytosol_0)
   Genes: fig_6666666_941704_peg_1647 and fig_6666666_941704_peg_1646

4. D glucose 1 epimerase, EC 5.1.3.3
   D-Glucose <=> beta-D-Glucose  (cytosol_0)
   Genes: fig_6666666_941704_peg_821

5. ATP beta D glucose 6 phosphotransferase, EC 2.7.1.1, 2.7.1.2
   ATP + beta-D-Glucose <=> beta-D-Glucose 6-phosphate + ADP  (cytosol_0)
   Genes: fig_6666666_941704_peg_219

6. alpha-D-Glucose 6-phosphate ketol-isomerase, EC 5.1.3.15, 5.3.1.9
   D-glucose-6-phosphate <=> beta-D-Glucose 6-phosphate  (cytosol_0)
   Genes: fig_6666666_941704_peg_43

7. beta-D-Glucose 6-phosphate ketol-isomerase, EC 5.3.1.9
   beta-D-Glucose 6-phosphate <=> D-fructose-6-phosphate  (cytosol_0)
   Genes: fig_6666666_941704_peg_43

8. D glyceraldehyde 3 phosphate aldose ketose isomerase, EC 5.3.1.1
   Glyceraldehyde3-phosphate <=> Glycerone-phosphate  (cytosol_0)
   Genes: fig_6666666_941704_peg_1457

9. 2-Phospho-D-glycerate 2,3-phosphomutase, EC 5.4.2.1, 5.4.2.11, 5.4.2.12
   2-Phospho-D-glycerate <=> 3-Phosphoglycerate  (cytosol_0)
   Genes: fig_6666666_941704_peg_511

10. ATP:3-phospho-D-glycerate 1-phosphotransferase, EC 2.7.2.3
   3-Phosphoglycerate + ATP + H+ <=> 1,3-Bisphospho-D-glycerate + ADP  (cytosol_0)
   Genes: fig_6666666_941704_peg_1460

11. D-Glyceraldehyde-3-phosphate:NAD+ oxidoreductase(phosphorylating), EC 1.2.1.12, 1.2.1.59
   Glyceraldehyde3-phosphate + Phosphate + NAD <=> 1,3-Bisphospho-D-glycerate + NADH  (cytosol_0)
   Genes: fig_6666666_941704_peg_1432

12. (S)-Lactate:NAD+ oxidoreductase, EC 1.1.1.27
   NAD + L-Lactate <=> Pyruvate + NADH + H+  (cytosol_0)
   Genes: fig_6666666_941704_peg_786

13. ATP pyruvate 2 O phosphotransferase, EC 2.7.1.40
   Pyruvate + ATP <=> ADP + Phosphoenolpyruvate  (cytosol_0)
   Genes: fig_6666666_941704_peg_1393

14. 2 phospho D glycerate hydro lyase phosphoenolpyruvate forming, EC 4.2.1.11
   2-Phospho-D-glycerate <=> H2O + Phosphoenolpyruvate  (cytosol_0)
   Genes: fig_6666666_941704_peg_514

15. ATP oxaloacetate carboxy lyase transphosphorylatingphosphoenolpyruvate forming, EC 4.1.1.49
   Oxaloacetate + ATP + H+ => ADP + CO2 + Phosphoenolpyruvate  (cytosol_0)
   Genes: fig_6666666_941704_peg_957

16. alpha-D-Glucose 1-phosphate 1,6-phosphomutase, EC 5.4.2.2, 5.4.2.5
   Glucose-1-phosphate <=> D-glucose-6-phosphate  (cytosol_0)
   Genes: fig_6666666_941704_peg_928

17. GTP oxaloacetate carboxy lyase adding GTPphosphoenolpyruvate forming, EC 4.1.1.32
   Oxaloacetate + GTP + H+ => CO2 + Phosphoenolpyruvate + GDP  (cytosol_0)
   Genes: fig_6666666_941704_peg_1144

18. Acetaldehyde:NAD+ oxidoreductase, EC 1.2.1.3, 1.2.1.5
   H2O + Acetaldehyde + NAD => Acetate + NADH + 2 H+  (cytosol_0)
   Genes: fig_6666666_941704_peg_1675

Genes: fig_6666666_941704_peg_1645, fig_6666666_941704_peg_821, fig_6666666_941704_peg_43, fig_6666666_941704_peg_1457, fig_6666666_941704_peg_511, fig_6666666_941704_peg_786, fig_6666666_941704_peg_1432, fig_6666666_941704_peg_1647, fig_6666666_941704_peg_1646, fig_6666666_941704_peg_1393, fig_6666666_941704_peg_1460, fig_6666666_941704_peg_957, fig_6666666_941704_peg_928, fig_6666666_941704_peg_1144, fig_6666666_941704_peg_514, fig_6666666_941704_peg_1675, fig_6666666_941704_peg_219